superpathway of gibberellin GA12 biosynthesis

Organism: Helianthus annuus
Source: SunflowerCyc enzyme list, placed on PMN pathways by enzyme name (computationally predicted pathway/genome database)

Steps:
[ent-kaurene biosynthesis I]
1. geranylgeranyl diphosphate => (-)-ent-copalyl diphosphate (EC 5.5.1.13; 5.5.1.13-RXN)
   enzyme: ent-copalyl diphosphate synthase, encoded by HanXRQChr01g0013801, HanXRQChr01g0013791, HanXRQChr17g0563931, HanXRQChr17g0563951, HanXRQChr03g0061811, HanXRQChr15g0466721, HanXRQChr02g0044041, HanXRQChr02g0044031, HanXRQChr10g0282621
2. (-)-ent-copalyl diphosphate => diphosphate + ent-kaurene (EC 4.2.3.19; 4.2.3.19-RXN)
   enzyme: ent-kaurene synthase, encoded by HanXRQChr16g0524411, HanXRQChr16g0524781, HanXRQChr16g0524801, HanXRQChr16g0523991, HanXRQChr16g0524421, HanXRQChr16g0524381, HanXRQChr01g0015921, HanXRQChr03g0061831
[GA12 biosynthesis]
3. H+ + ent-kaurene + dioxygen + NADPH => H2O + NADP+ + ent-kaurenol (EC 1.14.13.78; 1.14.13.78-RXN)
   enzyme: ent-kaur-16-ene oxidase, encoded by HanXRQChr09g0268311, HanXRQChr09g0268821, HanXRQChr09g0268801, HanXRQChr13g0416911, HanXRQChr13g0416921
4. ent-kaurenol + NADPH + H+ + dioxygen => ent-kaurenal + NADP+ + 2 H2O (EC 1.14.13.78; RXN-5242)
   enzyme: ent-kaurenol 19-dehydrogenase, encoded by HanXRQChr09g0268311, HanXRQChr09g0268821, HanXRQChr09g0268801, HanXRQChr13g0416911, HanXRQChr13g0416921
5. ent-kaurenal + NADPH + dioxygen => ent-kaur-16-en-19-oate + NADP+ + H2O (EC 1.14.13.78; RXN-7580)
   enzyme: ent-kaurenal 19-hydroxylase, encoded by HanXRQChr09g0268311, HanXRQChr09g0268821, HanXRQChr09g0268801, HanXRQChr13g0416911, HanXRQChr13g0416921
6. H+ + ent-kaur-16-en-19-oate + dioxygen + NADPH => ent-7α-hydroxykaur-16-en-19-oate + H2O + NADP+ (EC 1.14.13.79; 1.14.13.79-RXN)
   enzyme: ent-kaurenoate monooxygenase, encoded by HanXRQChr09g0271111, HanXRQChr17g0559851
7. ent-7α-hydroxykaur-16-en-19-oate + NADPH + H+ + dioxygen => gibberellin A12-aldehyde + NADP+ + 2 H2O (EC 1.14.13.79; RXN1F-160)
   no enzyme is linked to this step in the database
8. gibberellin A12-aldehyde + NADPH + dioxygen => gibberellin A12 + NADP+ + H2O (EC 1.14.13.79; RXN1F-161)
   enzyme: GA12-aldehyde monooxygenase, encoded by HanXRQChr09g0271111, HanXRQChr17g0559851

Genes (24): HanXRQChr01g0013801, HanXRQChr01g0013791, HanXRQChr17g0563931, HanXRQChr17g0563951, HanXRQChr03g0061811, HanXRQChr15g0466721, HanXRQChr02g0044041, HanXRQChr02g0044031, HanXRQChr10g0282621, HanXRQChr16g0524411, HanXRQChr16g0524781, HanXRQChr16g0524801, HanXRQChr16g0523991, HanXRQChr16g0524421, HanXRQChr16g0524381, HanXRQChr01g0015921, HanXRQChr03g0061831, HanXRQChr09g0268311, HanXRQChr09g0268821, HanXRQChr09g0268801, HanXRQChr13g0416911, HanXRQChr13g0416921, HanXRQChr09g0271111, HanXRQChr17g0559851

Identifier: PWY-5053
Pathway class: Gibberellin and Gibberellin Precursor Biosynthesis
Sub-pathways: GA12 biosynthesis; ent-kaurene biosynthesis I
Linked pathways: geranylgeranyl diphosphate -> geranylgeranyl diphosphate biosynthesis
Evidence in the reference record: computational

Summary (from the reference record of this pathway):
Note: The existence of this superpathway in poplar has been computationally predicted. A preliminary review by a curator indicates that the pathway might be relevant in poplar. Most importantly, GA12, which is derived from ent-kaurene, and many of its downstream products have been detected in Populus species [PMID 10888850, 11941469, 11867101, 19228336] and the steps of GA12 biosynthesis appear to be conserved among higher plants [PMID 16236158]. In addition, there is evidence for the transcription of a putative ent-copalyl diphosphate synthase in Populus tremula [PMID 16236158]. Nevertheless, the existence of this pathway in poplar has not been experimentally verified. For more information on the pathway please refer to the corresponding PlantCyc pathway linked to this page and please refer to the component subpathways linked to this pathway.
